# Exopolysaccharide biosynthesis - Actinomyces gaoshouyii
KEGG pathway actp00543
Organism: Actinomyces gaoshouyii (Prokaryotes > Bacteria > Actinomycetota > Actinomyces)
Genes are placed on KEGG's reference pathway by orthology. The organism may not use every step.
Class: Metabolism > Glycan biosynthesis and metabolism

Extracellular polysaccharides or exopolysaccharides (EPS) are diverse macromolecules synthesized by microorganisms and secreted into the surrounding environment. Major parts of biofilms for bacterial communities are formed by exopolysaccharides, such as colonic acid, alginate, Psl polysaccharide, poly-N-acetyl-glucosamine and vibrio polysaccharide. Other examples of EPSs include amylovoran and stewartan in plant-pathogenic bacteria, as well as industrially used xanthan.

## Genes
B6G06_02695: glycosyl transferase family 4 [K02851; EC 2.7.8.33, 2.7.8.35]
B6G06_06730: undecaprenyl-phosphate alpha-N-acetylglucosaminyl 1-phosphate transferase [K02851; EC 2.7.8.33, 2.7.8.35]
B6G06_02255: serine O-acetyltransferase [K00640; EC 2.3.1.30]
